L-valine biosynthesis in Mycobacterium shottsii

Class: Amino-acid biosynthesis. Proteins placed by automatic annotation (unreviewed entries).

Sub-pathway: L-valine from pyruvate
Step 1 of 4: acetolactate synthase (EC 2.2.1.6). Genes: ilvX (MSHO_04640, A0A7I7L6Q7), ilvG (MSHO_40220, A0A7I7LGC2), ilvB1 (MSHO_55350, A0A7I7LKR2), ilvH (MSHO_55340, A0A7I7LLJ2)
  2 pyruvate + H(+) = (2S)-2-acetolactate + CO2 [RHEA:25249]
Step 2 of 4: ketol-acid reductoisomerase (NADP(+)) (EC 1.1.1.86); ketol-acid reductoisomerase [NAD(P)(+)] (EC 1.1.1.383). Genes: ilvC (MSHO_55330, A0A7I7LK21)
  (2R)-2,3-dihydroxy-3-methylbutanoate + NADP(+) = (2S)-2-acetolactate + NADPH + H(+) [RHEA:22068]
  (2R,3R)-2,3-dihydroxy-3-methylpentanoate + NADP(+) = (S)-2-ethyl-2-hydroxy-3-oxobutanoate + NADPH + H(+) [RHEA:13493]
Step 3 of 4: dihydroxy-acid dehydratase (EC 4.2.1.9). Genes: ilvD (MSHO_18160, A0A7I7L8R7)
  (2R)-2,3-dihydroxy-3-methylbutanoate = 3-methyl-2-oxobutanoate + H2O [RHEA:24809]
  (2R,3R)-2,3-dihydroxy-3-methylpentanoate = (S)-3-methyl-2-oxopentanoate + H2O [RHEA:27694]
Step 4 of 4: branched-chain-amino-acid transaminase (EC 2.6.1.42). Genes: ilvE (MSHO_46690, A0A7I7LHS8)
  L-isoleucine + 2-oxoglutarate = (S)-3-methyl-2-oxopentanoate + L-glutamate [RHEA:24801]
  L-valine + 2-oxoglutarate = 3-methyl-2-oxobutanoate + L-glutamate [RHEA:24813]
  L-leucine + 2-oxoglutarate = 4-methyl-2-oxopentanoate + L-glutamate [RHEA:18321]

Not placed at a step:
Other members. Genes: MSHO_21910 (A0A7I7L9X9)
